# Mismatch repair - Bombus pyrosoma
KEGG pathway bpyo03430
Organism: Bombus pyrosoma (Eukaryotes > Animals > Insects > Hymenoptera)
Derived from the reference map by orthology, which does not show that the pathway is active here.
Class: Genetic Information Processing > Replication and repair

## Genes
  mtSSB (122577138): single-stranded DNA-binding protein, mitochondrial [K03111]
  Pms2 (122573179): mismatch repair endonuclease PMS2 isoform X1 [K10858]
  Mlh1 (122575559): DNA mismatch repair protein Mlh1 isoform X1 [K08734]
  Msh6 (122566462): probable DNA mismatch repair protein Msh6 isoform X1 [K08737]
  spel1 (122571185): DNA mismatch repair protein Msh2 isoform X1 [K08735]
  Gnf1 (122566223): replication factor [K10754]
